MapMan bin: Lipid metabolism > lipid degradation > triacylglycerol lipase activities > diacyl-/triacylglycerol lipase activities > lipase (OBL)
Species: Secale cereale
Database: MapMan bin assignment (PLAZA 5.0)
Identifier: 5.7.1.2.3
Parent bin: Lipid metabolism > lipid degradation > triacylglycerol lipase activities > diacyl-/triacylglycerol lipase activities

Genes assigned to this bin (8):
GWHGASIY033489 GWHGASIY001257 GWHGASIY021084 GWHGASIY001244 GWHGASIY002600 GWHGASIY001241 GWHGASIY013472 GWHGASIY013471
